One subsystem of EMBL GEMs Flavobacterium granuli DSM 19729, a genome-scale metabolic model of Flavobacterium granuli DSM 19729: 4 reactions and 2 genes.
The model file names no subsystems; reactions are grouped by the subsystem or pathway that their identifiers have in BiGG, VMH, KEGG or MetaCyc, so a group may be only a fragment of its pathway.

1. 3-hydroxyacyl-CoA dehydratase (3-hydroxyisobutyryl-CoA) (mitochondria), EC 4.2.1.17
   H2O + 2-Methylprop-2-enoyl-CoA → (S)-3-Hydroxyisobutyryl-CoA  (cytosol)

2. 2 Methylprop 2 enoyl CoA  2 Methylbut 2 enoyl CoA, EC 4.2.1.17
   H2O + Trans-2-Methylbut-2-enoyl-CoA ⇌ (S)-3-Hydroxy-2-methylbutyryl-CoA  (cytosol)

3. 3 hydroxyacyl CoA dehydrogenase  2 Methylacetoacetyl CoA, EC 1.1.1.35
   NAD+ + (S)-3-Hydroxy-2-methylbutyryl-CoA ⇌ H+ + NADH + 2-Methyl-3-acetoacetyl-CoA  (cytosol)
   Genes: WP_072941890.1

4. 2-Methylacetyl-CoA thiolase, EC 2.3.1.9
   CoA + 2-Methyl-3-acetoacetyl-CoA → Acetyl-CoA + Propanoyl-CoA  (cytosol)
   Genes: WP_072941883.1

Subsystem: Valine, leucine and isoleucine degradation